Ribosome - Mycobacterium paraintracellulare
KEGG pathway mir03010
Organism: Mycobacterium paraintracellulare (Prokaryotes > Bacteria > Actinomycetota > Mycobacterium)
The steps and any description are KEGG's general ones. This genome's genes are matched to them by orthology.
Class: Genetic Information Processing > Translation

[Genes]
OCQ_r00010: 16S ribosomal RNA [K01977]
OCQ_r00020: 23S ribosomal RNA [K01980]
OCQ_r00030: 5S ribosomal RNA [K01985]
OCQ_30600: 30S ribosomal protein S1 [K02945]
OCQ_37010: 30S ribosomal protein S2 [K02967]
OCQ_44660: 30S ribosomal protein S3 [K02982]
OCQ_44010: 30S ribosomal protein S4 [K02986]
OCQ_44520: 30S ribosomal protein S5 [K02988]
OCQ_00700: 30S ribosomal protein S6 [K02990]
OCQ_44960: 30S ribosomal protein S7 [K02992]
OCQ_44550: 30S ribosomal protein S8 [K02994]
OCQ_43870: 30S ribosomal protein S9 [K02996]
OCQ_44730: 30S ribosomal protein S10 [K02946]
OCQ_44020: 30S ribosomal protein S11 [K02948]
OCQ_44970: 30S ribosomal protein S12 [K02950]
OCQ_44030: 30S ribosomal protein S13 [K02952]
OCQ_44560: 30S ribosomal protein S14 [K02954]
OCQ_48870: 30S ribosomal protein S14 [K02954]
OCQ_36240: 30S ribosomal protein S15 [K02956]
OCQ_37220: 30S ribosomal protein S16 [K02959]
OCQ_44630: 30S ribosomal protein S17 [K02961]
OCQ_00720: 30S ribosomal protein S18 [K02963]
OCQ_48880: 30S ribosomal protein S18 [K02963]
OCQ_44680: 30S ribosomal protein S19 [K02965]
OCQ_15880: 30S ribosomal protein S20 [K02968]
OCQ_45300: 50S ribosomal protein L1 [K02863]
OCQ_44690: 50S ribosomal protein L2 [K02886]
OCQ_44720: 50S ribosomal protein L3 [K02906]
OCQ_44710: 50S ribosomal protein L4 [K02926]
OCQ_44570: 50S ribosomal protein L5 [K02931]
OCQ_44540: 50S ribosomal protein L6 [K02933]
OCQ_00730: 50S ribosomal protein L9 [K02939]
OCQ_45160: 50S ribosomal protein L10 [K02864]
OCQ_45310: 50S ribosomal protein L11 [K02867]
OCQ_45150: 50S ribosomal protein L7/L12 [K02935]
OCQ_43880: 50S ribosomal protein L13 [K02871]
OCQ_44590: 50S ribosomal protein L14 [K02874]
OCQ_44500: 50S ribosomal protein L15 [K02876]
OCQ_44650: 50S ribosomal protein L16 [K02878]
OCQ_43990: 50S ribosomal protein L17 [K02879]
OCQ_44530: 50S ribosomal protein L18 [K02881]
OCQ_37170: acetylglutamate kinase [K02884]
OCQ_30280: 50S ribosomal protein L20 [K02887]
OCQ_15520: 50S ribosomal protein L21 [K02888]
OCQ_44670: 50S ribosomal protein L22 [K02890]
OCQ_44700: 50S ribosomal protein L23 [K02892]
OCQ_44580: 50S ribosomal protein L24 [K02895]
OCQ_10480: 50S ribosomal protein L25/general stress protein Ctc [K02897]
OCQ_15530: 50S ribosomal protein L27 [K02899]
OCQ_37590: 50S ribosomal protein L28 [K02902]
OCQ_48850: 50S ribosomal protein L28 [K02902]
OCQ_44640: 50S ribosomal protein L29 [K02904]
OCQ_44510: 50S ribosomal protein L30 [K02907]
OCQ_13450: 50S ribosomal protein L31 [K02909]
OCQ_48830: 50S ribosomal protein L31 type
OCQ_09740: 50S ribosomal protein L32 [K02911]
OCQ_45370: 50S ribosomal protein L33 rpmG2 [K02913]
OCQ_48860: 50S ribosomal protein L33 [K02913]
OCQ_30290: 50S ribosomal protein L35 [K02916]
